# Protein biosynthesis > aminoacyl-tRNA synthetase activities > glycine-tRNA ligase

Organism: Setaria italica
Source: MapMan bin assignment (PLAZA 5.0)

Genes assigned to this bin (3):
- Seita.6G227200
- Seita.7G080400
- Seita.4G002300

Identifier: 17.2.9
Parent bin: Protein biosynthesis > aminoacyl-tRNA synthetase activities
